Organism: Niallia taxi. Proteins placed by automatic annotation (unreviewed entries).

Sub-pathway: CDP-diacylglycerol from sn-glycerol 3-phosphate
Step 3 of 3: phosphatidate cytidylyltransferase (EC 2.7.7.41). Genes: EM808_00905 (A0A3S2XB32)
  a 1,2-diacyl-sn-glycero-3-phosphate + CTP + H(+) = a CDP-1,2-diacyl-sn-glycerol + diphosphate [RHEA:16229]

Pathway: CDP-diacylglycerol biosynthesis (phospholipid metabolism) in Niallia taxi.
